Protoporphyrin-IX biosynthesis in Fundidesulfovibrio magnetotacticus

Class: Porphyrin-containing compound metabolism. Proteins placed by automatic annotation (unreviewed entries).

Sub-pathway: 5-aminolevulinate from L-glutamyl-tRNA(Glu)
Step 1 of 2: glutamyl-tRNA reductase (EC 1.2.1.70). Genes: hemA (NNJEOMEG_02087, A0A6V8M1B2)
  (S)-4-amino-5-oxopentanoate + tRNA(Glu) + NADP(+) = L-glutamyl-tRNA(Glu) + NADPH + H(+) [RHEA:12344]
Step 2 of 2: glutamate-1-semialdehyde 2,1-aminomutase (EC 5.4.3.8). Genes: hemL (NNJEOMEG_03817, A0A6V8LW31)
  (S)-4-amino-5-oxopentanoate = 5-aminolevulinate [RHEA:14265]

Sub-pathway: coproporphyrinogen-III from 5-aminolevulinate
Step 1 of 4: porphobilinogen synthase (EC 4.2.1.24). Genes: hemB (NNJEOMEG_02499, A0A6V8LQ31)
  2 5-aminolevulinate = porphobilinogen + 2 H2O + H(+) [RHEA:24064]
Step 2 of 4: hydroxymethylbilane synthase (EC 2.5.1.61). Genes: hemC (NNJEOMEG_01098, A0A6V8LUF0)
  4 porphobilinogen + H2O = hydroxymethylbilane + 4 NH4(+) [RHEA:13185]
